Protein biosynthesis > organelle machinery > plastidial ribosome > small ribosomal subunit proteome > component psRPS13 or mtRPS13
Solanum tuberosum, MapMan bin assignment (PLAZA 5.0)

Identifier: 17.7.2.2.13
Parent bin: Protein biosynthesis > organelle machinery > plastidial ribosome > small ribosomal subunit proteome

Genes assigned to this bin (1):
- LOC102582667 (30S ribosomal protein S13, chloroplastic)
